One subsystem of EMBL GEMs Desulfosporosinus lacus DSM 15449, a genome-scale metabolic model of Desulfosporosinus lacus DSM 15449: 3 reactions and 2 genes.
The model file names no subsystems; reactions are grouped by the subsystem or pathway that their identifiers have in BiGG, VMH, KEGG or MetaCyc, so a group may be only a fragment of its pathway.

1. 5 carboxymethyl 2 hydroxymuconate delta isomerase, EC 5.3.3.10
   5-Carboxymethyl-2-hydroxymuconate => 5-Carboxy-2-oxohept-3-enedioate  (cytosol)

2. 5 carboxy 2 oxohept 3 enedioate decarboxylation
   H+ + 5-Carboxy-2-oxohept-3-enedioate => CO2 + 2-Hydroxyhepta-2-4-dienedioate  (cytosol)
   Genes: WP_073029327.1 or WP_073030960.1

3. 3 4 dihydroxyphenylacetate 2 3 dioxygenase, EC 1.13.11.15
   O2 + 3-4-Dihydroxyphenylacetate => H+ + 2-Hydroxy-5-carboxymethylmuconate-Semialdehyde  (cytosol)

Subsystem: 4 hydroxyphenylacetate catabolism